Bacterial chemotaxis - Lachnoanaerobaculum gingivalis
KEGG pathway lgg02030
Organism: Lachnoanaerobaculum gingivalis (Prokaryotes > Bacteria > Clostridia > Lachnoanaerobaculum)
The steps and any description are KEGG's general ones. This genome's genes are matched to them by orthology.
Class: Cellular Processes > Cell motility

Interactions and regulation (reference wiring, genes placed by orthology)
  D-Ribose activates QJR73_00790 [rbsB] group (QJR73_00790 [rbsB], QJR73_11185 [rbsB], QJR73_11200 [rbsB], QJR73_12505 [rbsB], QJR73_12520 [rbsB]).
  D-Galactose activates QJR73_06675 [mglB]/QJR73_14075 [mglB].
  Dipeptide activates QJR73_07320 [dppA].

Genes
  QJR73_00790: ABC transporter substrate-binding protein [K10439]
  QJR73_11185: sugar ABC transporter substrate-binding protein [K10439]
  QJR73_11200: sugar ABC transporter substrate-binding protein [K10439]
  QJR73_12505: sugar ABC transporter substrate-binding protein [K10439]
  QJR73_12520: substrate-binding domain-containing protein [K10439]
  QJR73_06675: galactose ABC transporter substrate-binding protein [K10540]
  QJR73_14075: galactose ABC transporter substrate-binding protein [K10540]
  QJR73_07320: ABC transporter substrate-binding protein [K12368]
